IMP biosynthesis via de novo pathway in Haloactinopolyspora alba

Class: Purine metabolism. Proteins placed by automatic annotation (unreviewed entries).

Sub-pathway: IMP from 5-formamido-1-(5-phospho-D-ribosyl)imidazole-4-carboxamide
Step 1 of 1: IMP cyclohydrolase (EC 3.5.4.10); phosphoribosylaminoimidazolecarboxamide formyltransferase (EC 2.1.2.3). Genes: purH (CLV30_105136, A0A2P8E5D0)
  IMP + H2O = 5-formamido-1-(5-phospho-D-ribosyl)imidazole-4-carboxamide [RHEA:18445]
  (6R)-10-formyltetrahydrofolate + 5-amino-1-(5-phospho-beta-D-ribosyl)imidazole-4-carboxamide = 5-formamido-1-(5-phospho-D-ribosyl)imidazole-4-carboxamide + (6S)-5,6,7,8-tetrahydrofolate [RHEA:22192]

Sub-pathway: N(1)-(5-phospho-D-ribosyl)glycinamide from 5-phospho-alpha-D-ribose 1-diphosphate
Step 1 of 2: amidophosphoribosyltransferase (EC 2.4.2.14). Genes: purF (CLV30_101231, A0A2P8EFM5)
  5-phospho-beta-D-ribosylamine + L-glutamate + diphosphate = 5-phospho-alpha-D-ribose 1-diphosphate + L-glutamine + H2O [RHEA:14905]
Step 2 of 2: phosphoribosylamine--glycine ligase (EC 6.3.4.13). Genes: purD (CLV30_11072, A0A2P8DYY8)
  5-phospho-beta-D-ribosylamine + glycine + ATP = N(1)-(5-phospho-beta-D-ribosyl)glycinamide + ADP + phosphate + H(+) [RHEA:17453]

Sub-pathway: N(2)-formyl-N(1)-(5-phospho-D-ribosyl)glycinamide from N(1)-(5-phospho-D-ribosyl)glycinamide (10-formyl THF route)
Step 1 of 1: phosphoribosylglycinamide formyltransferase 1 (EC 2.1.2.2). Genes: purN (CLV30_105135, A0A2P8E5B9)
  N(1)-(5-phospho-beta-D-ribosyl)glycinamide + (6R)-10-formyltetrahydrofolate = N(2)-formyl-N(1)-(5-phospho-beta-D-ribosyl)glycinamide + (6S)-5,6,7,8-tetrahydrofolate + H(+) [RHEA:15053]

Sub-pathway: 5-amino-1-(5-phospho-D-ribosyl)imidazole from N(2)-formyl-N(1)-(5-phospho-D-ribosyl)glycinamide
Step 1 of 2: phosphoribosylformylglycinamidine synthase (EC 6.3.5.3). Genes: purS (CLV30_101256, A0A2P8EFN5), purL (CLV30_101254, A0A2P8EFP4)
  N(2)-formyl-N(1)-(5-phospho-beta-D-ribosyl)glycinamide + L-glutamine + ATP + H2O = 2-formamido-N(1)-(5-O-phospho-beta-D-ribosyl)acetamidine + L-glutamate + ADP + phosphate + H(+) [RHEA:17129]
Step 1 of 2: phosphoribosylformylglycinamidine synthase (EC 6.3.5.3); glutaminase (EC 3.5.1.2). Genes: purQ (CLV30_101255, A0A2P8EFS0)
  N(2)-formyl-N(1)-(5-phospho-beta-D-ribosyl)glycinamide + L-glutamine + ATP + H2O = 2-formamido-N(1)-(5-O-phospho-beta-D-ribosyl)acetamidine + L-glutamate + ADP + phosphate + H(+) [RHEA:17129]
  L-glutamine + H2O = L-glutamate + NH4(+) [RHEA:15889]
Step 2 of 2: phosphoribosylformylglycinamidine cyclo-ligase (EC 6.3.3.1). Genes: purM (CLV30_101229, A0A2P8EFL7)
  2-formamido-N(1)-(5-O-phospho-beta-D-ribosyl)acetamidine + ATP = 5-amino-1-(5-phospho-beta-D-ribosyl)imidazole + ADP + phosphate + H(+) [RHEA:23032]

Sub-pathway: 5-amino-1-(5-phospho-D-ribosyl)imidazole-4-carboxylate from 5-amino-1-(5-phospho-D-ribosyl)imidazole (N5-CAIR route)
Step 1 of 2: 5-(carboxyamino)imidazole ribonucleotide synthase (EC 6.3.4.18). Genes: purK (CLV30_10876, A0A2P8E114)
  5-amino-1-(5-phospho-beta-D-ribosyl)imidazole + hydrogencarbonate + ATP = 5-carboxyamino-1-(5-phospho-D-ribosyl)imidazole + ADP + phosphate + 2 H(+) [RHEA:19317]
Step 2 of 2: 5-(carboxyamino)imidazole ribonucleotide mutase (EC 5.4.99.18). Genes: purE (CLV30_10875, A0A2P8E116)
  5-carboxyamino-1-(5-phospho-D-ribosyl)imidazole + H(+) = 5-amino-1-(5-phospho-D-ribosyl)imidazole-4-carboxylate [RHEA:13193]

Sub-pathway: 5-amino-1-(5-phospho-D-ribosyl)imidazole-4-carboxamide from 5-amino-1-(5-phospho-D-ribosyl)imidazole-4-carboxylate
Step 1 of 2: phosphoribosylaminoimidazolesuccinocarboxamide synthase (EC 6.3.2.6). Genes: purC (CLV30_10459, A0A2P8E6V6)
  5-amino-1-(5-phospho-D-ribosyl)imidazole-4-carboxylate + L-aspartate + ATP = (2S)-2-[5-amino-1-(5-phospho-beta-D-ribosyl)imidazole-4-carboxamido]succinate + ADP + phosphate + 2 H(+) [RHEA:22628]
Step 2 of 2: adenylosuccinate lyase (EC 4.3.2.2). Genes: CLV30_101260 (A0A2P8EFQ1)
  N(6)-(1,2-dicarboxyethyl)-AMP = fumarate + AMP [RHEA:16853]
  (2S)-2-[5-amino-1-(5-phospho-beta-D-ribosyl)imidazole-4-carboxamido]succinate = 5-amino-1-(5-phospho-beta-D-ribosyl)imidazole-4-carboxamide + fumarate [RHEA:23920]
